# Acinetobacter baumannii PM192696

Carbohydrate-active enzymes of this genome, by CAZy family (locus or protein name [GenBank protein]).
Taxonomy ID: 470
Lineage: cellular organisms; Bacteria; Pseudomonadati; Pseudomonadota; Gammaproteobacteria; Moraxellales; Moraxellaceae; Acinetobacter; Acinetobacter calcoaceticus/baumannii complex
Glycoside Hydrolases (GH) in 19 proteins; GlycosylTransferases (GT) in 24 proteins; Carbohydrate Esterases (CE) in 3 proteins; Carbohydrate-Binding Modules (CBM) in 5 proteins

GH3
  HB366_16210 (NagZ) [QJG89310.1]
GH23
  HB366_04020 [QJG87100.1]
  HB366_18000 [QJG89626.1]
  HB366_04005 [QJG89851.1]
  HB366_02320 [QJG86812.1]
  HB366_19420 [QJG90133.1]
  HB366_19315 [QJG90106.1]
GH23+CBM50+CBM50+CBM50+CBM50+CBM50+CBM50+CBM50+CBM50
  HB366_12640 [QJG88671.1]
GH25
  HB366_17955 [QJG89617.1]
GH103
  HB366_05590 (MltB) [QJG87383.1]
  HB366_18895 [QJG89779.1]
GH108
  HB366_12215 [QJG88596.1]
  HB366_12765 [QJG88694.1]
  HB366_11880 [QJG88533.1]
  HB366_07330 [QJG87697.1]
  HB366_12155 (fragment) [QJG88585.1]
GHnc
  HB366_04480 (MltG) [QJG87185.1]
  HB366_05585 [QJG87382.1]
GT2
  HB366_06405 (PgaC) [QJG87529.1]
  HB366_16110 [QJG89292.1]
  HB366_02710 [QJG86879.1]
  HB366_04175 [QJG87129.1]
  HB366_18580 [QJG89727.1]
  HB366_06045 [QJG87463.1]
  HB366_04690 [QJG87221.1]
  HB366_13600 (PgaC) [QJG88851.1]
GT4
  HB366_16525 [QJG89368.1]
  HB366_18585 [QJG89728.1]
  HB366_18600 (fragment) [QJG89731.1]
  HB366_02715 [QJG86880.1]
  HB366_16200 [QJG90011.1]
GT19
  HB366_09535 (LpxB) [QJG88105.1]
GT20
  HB366_14840 (fragment) [QJG89984.1]
GT25
  HB366_02725 [QJG86882.1]
GT28
  HB366_00720 (MurG) [QJG86528.1]
GT30
  HB366_00840 [QJG86552.1]
GT51
  HB366_01450 (PonA) [QJG86658.1]
  HB366_05775 (MrcB) [QJG87414.1]
  HB366_13355 (MtgA) [QJG88806.1]
GT119
  HB366_05595 (RodA) [QJG87384.1]
  HB366_17445 (FtsW) [QJG89528.1]
GT122
  HB366_18590 [QJG89729.1]
CE4
  HB366_00650 (PuuE) [QJG86517.1]
CE4+GH153
  HB366_13605 (PgaB) [QJG88852.1]
CE11
  HB366_00750 [QJG86534.1]
CBM50
  HB366_04980 [QJG87278.1]
  HB366_18070 [QJG89635.1]
  HB366_14755 (LysM) [QJG89059.1]
  HB366_00585 [QJG86505.1]